Gamma-carboxylation, transport, and amino-terminal cleavage of proteins

Organism: Danio rerio
Source: Reactome R-DRE-159854; GO: peptidyl-glutamic acid carboxylation (GO:0017187)

Inferred computationally, by protein orthology, from the curated human pathway; names of forms and residue numbers follow that pathway's proteins.

Parent pathway: Gamma carboxylation, hypusinylation, hydroxylation, and arylsulfatase activation
Sub-pathways:
- Transport of gamma-carboxylated protein precursors from the endoplasmic reticulum to the Golgi apparatus
- Removal of aminoterminal propeptides from gamma-carboxylated proteins

Participating genes (sub-pathways included) (10): F1QQ43, f10, f2, f7, f9b, gas6, proca, pros1, proza, prozb